Organism: Paenibacillus apii. Proteins placed by automatic annotation (unreviewed entries).

Member: 6-carboxytetrahydropterin synthase (EC 4.1.2.50). Genes: queD (G5B47_00575, A0A6M1PF23)
  7,8-dihydroneopterin 3'-triphosphate + H2O = 6-carboxy-5,6,7,8-tetrahydropterin + triphosphate + acetaldehyde + 2 H(+) [RHEA:27966]
Member: 7-carboxy-7-deazaguanine synthase (EC 4.3.99.3). Genes: queE (G5B47_00570, A0A6M1PCH3)
  6-carboxy-5,6,7,8-tetrahydropterin + H(+) = 7-carboxy-7-carbaguanine + NH4(+) [RHEA:27974]
Member: 7-cyano-7-deazaguanine synthase (EC 6.3.4.20). Genes: queC (G5B47_00580, A0A6M1PCK4)
  7-carboxy-7-carbaguanine + NH4(+) + 2 ATP = 7-cyano-7-carbaguanine + 2 AMP + 2 diphosphate + 2 H(+) [RHEA:27982]

Pathway: 7-cyano-7-deazaguanine biosynthesis (purine metabolism) in Paenibacillus apii.
